Cell wall organisation > pectin > rhamnogalacturonan II > biosynthesis > 2-keto-3-deoxymanno-octulosonic acid (KDO) biosynthesis > CMP-KDO synthetase
Glycine max, MapMan bin assignment (MapMan store resource 533)

Identifier: 21.3.3.1.2.3
Parent bin: Cell wall organisation > pectin > rhamnogalacturonan II > biosynthesis > 2-keto-3-deoxymanno-octulosonic acid (KDO) biosynthesis

Genes assigned to this bin (2):
- LOC100818593 (3-deoxy-manno-octulosonate cytidylyltransferase, mitochondrial)
- LOC100800647 (3-deoxy-manno-octulosonate cytidylyltransferase, mitochondrial)
